Fatty acid degradation - Halophilic archaeon
KEGG pathway hah00071
Organism: Halophilic archaeon (Prokaryotes > Archaea > Methanobacteriota > unclassified Halobacteriales)
The steps and any description are KEGG's general ones. This genome's genes are matched to them by orthology.
Class: Metabolism > Lipid metabolism

## beta-Oxidation (module M00087, partly present)
Step 1: Palmitoyl-CoA => trans-Hexadec-2-enoyl-CoA. Palmitoyl-CoA + FAD <=> trans-Hexadec-2-enoyl-CoA + FADH2 (R01279, EC 1.3.8.7). Catalysed by acyl-CoA dehydrogenase: Halar_0304, Halar_0326, Halar_1472.
Step 2: trans-Hexadec-2-enoyl-CoA <=> (S)-3-Hydroxyhexadecanoyl-CoA. Reaction R04738. No gene is listed for this step.
Step 3: (S)-3-Hydroxyhexadecanoyl-CoA <=> 3-Oxopalmitoyl-CoA. Reaction R04737. No gene is listed for this step.
Step 4: 3-Oxopalmitoyl-CoA <=> Tetradecanoyl-CoA + Acetyl-CoA. Tetradecanoyl-CoA + Acetyl-CoA <=> CoA + 3-Oxopalmitoyl-CoA (R03991, EC 2.3.1.16). Catalysed by acetyl-CoA acyltransferase: Halar_2738.
Step 5: Tetradecanoyl-CoA => trans-Tetradec-2-enoyl-CoA. Tetradecanoyl-CoA + FAD <=> trans-Tetradec-2-enoyl-CoA + FADH2 (R03990, EC 1.3.8.7). Catalysed by acyl-CoA dehydrogenase: Halar_0304, Halar_0326, Halar_1472.
Step 6: trans-Tetradec-2-enoyl-CoA <=> (S)-3-Hydroxytetradecanoyl-CoA. Reaction R04740. No gene is listed for this step.
Step 7: (S)-3-Hydroxytetradecanoyl-CoA <=> 3-Oxotetradecanoyl-CoA. Reaction R04739. No gene is listed for this step.
Step 8: 3-Oxotetradecanoyl-CoA <=> Lauroyl-CoA + Acetyl-CoA. Lauroyl-CoA + Acetyl-CoA <=> CoA + 3-Oxotetradecanoyl-CoA (R03858, EC 2.3.1.16). Catalysed by acetyl-CoA acyltransferase: Halar_2738.
Step 9: Lauroyl-CoA => 2-trans-Dodecenoyl-CoA. Lauroyl-CoA + FAD <=> 2-trans-Dodecenoyl-CoA + FADH2 (R03857, EC 1.3.8.7). Catalysed by acyl-CoA dehydrogenase: Halar_0304, Halar_0326, Halar_1472.
Step 10: 2-trans-Dodecenoyl-CoA <=> (S)-3-Hydroxydodecanoyl-CoA. Reaction R04170. No gene is listed for this step.
Step 11: (S)-3-Hydroxydodecanoyl-CoA <=> 3-Oxododecanoyl-CoA. Reaction R04741. No gene is listed for this step.
Step 12: 3-Oxododecanoyl-CoA <=> Decanoyl-CoA + Acetyl-CoA. Decanoyl-CoA + Acetyl-CoA <=> CoA + 3-Oxododecanoyl-CoA (R04742, EC 2.3.1.16). Catalysed by acetyl-CoA acyltransferase: Halar_2738.
Step 13: Decanoyl-CoA => trans-Dec-2-enoyl-CoA. Decanoyl-CoA + FAD <=> trans-Dec-2-enoyl-CoA + FADH2 (R04754, EC 1.3.8.7). Catalysed by acyl-CoA dehydrogenase: Halar_0304, Halar_0326, Halar_1472.
Step 14: trans-Dec-2-enoyl-CoA <=> (S)-Hydroxydecanoyl-CoA. Reaction R04744. No gene is listed for this step.
Step 15: (S)-Hydroxydecanoyl-CoA <=> 3-Oxodecanoyl-CoA. Reaction R04743. No gene is listed for this step.
Step 16: 3-Oxodecanoyl-CoA <=> Octanoyl-CoA + Acetyl-CoA. Octanoyl-CoA + Acetyl-CoA <=> CoA + 3-Oxodecanoyl-CoA (R03778, EC 2.3.1.16). Catalysed by acetyl-CoA acyltransferase: Halar_2738.
Step 17: Octanoyl-CoA => trans-Oct-2-enoyl-CoA. Octanoyl-CoA + FAD <=> trans-Oct-2-enoyl-CoA + FADH2 (R03777, EC 1.3.8.7). Catalysed by acyl-CoA dehydrogenase: Halar_0304, Halar_0326, Halar_1472.
Step 18: trans-Oct-2-enoyl-CoA <=> (S)-3-Hydroxyoctanoyl-CoA. Reaction R04746. No gene is listed for this step.
Step 19: (S)-3-Hydroxyoctanoyl-CoA <=> 3-Oxooctanoyl-CoA. Reaction R04745. No gene is listed for this step.
Step 20: 3-Oxooctanoyl-CoA <=> Hexanoyl-CoA + Acetyl-CoA. Hexanoyl-CoA + Acetyl-CoA <=> CoA + 3-Oxooctanoyl-CoA (R04747, EC 2.3.1.16). Catalysed by acetyl-CoA acyltransferase: Halar_2738.
Step 21: Hexanoyl-CoA => trans-Hex-2-enoyl-CoA. Hexanoyl-CoA + FAD <=> trans-Hex-2-enoyl-CoA + FADH2 (R04751, EC 1.3.8.7). Catalysed by acyl-CoA dehydrogenase: Halar_0304, Halar_0326, Halar_1472.
Step 22: trans-Hex-2-enoyl-CoA <=> (S)-Hydroxyhexanoyl-CoA. Reaction R04749. No gene is listed for this step.
Step 23: (S)-Hydroxyhexanoyl-CoA <=> 3-Oxohexanoyl-CoA. Reaction R04748. No gene is listed for this step.
Step 24: 3-Oxohexanoyl-CoA <=> Butanoyl-CoA + Acetyl-CoA. Acetyl-CoA + Butanoyl-CoA <=> CoA + 3-Oxohexanoyl-CoA (R01177, EC 2.3.1.16, 2.3.1.9). Catalysed by acetyl-CoA C-acetyltransferase: Halar_1165, Halar_3556, Halar_3616; acetyl-CoA acyltransferase: Halar_2738.
Step 25: Butanoyl-CoA => Crotonoyl-CoA. Butanoyl-CoA + FAD <=> FADH2 + Crotonoyl-CoA (R01175, EC 1.3.8.7). Catalysed by acyl-CoA dehydrogenase: Halar_0304, Halar_0326, Halar_1472.
Step 26: Crotonoyl-CoA <=> (S)-3-Hydroxybutanoyl-CoA. Reaction R03026. No gene is listed for this step.
Step 27: (S)-3-Hydroxybutanoyl-CoA <=> Acetoacetyl-CoA. Reaction R01975. No gene is listed for this step.
Step 28: Acetoacetyl-CoA <=> Acetyl-CoA. 2 Acetyl-CoA <=> CoA + Acetoacetyl-CoA (R00238, EC 2.3.1.16, 2.3.1.9). Catalysed by acetyl-CoA C-acetyltransferase: Halar_1165, Halar_3556, Halar_3616; acetyl-CoA acyltransferase: Halar_2738.

## Further reactions
Hexadecanoic acid <=> Palmitoyl-CoA. ATP + Hexadecanoic acid + CoA <=> AMP + Palmitoyl-CoA + Diphosphate (R01280, EC 6.2.1.3). Catalysed by long-chain-fatty-acid---CoA ligase: Halar_2561, Halar_2741.
Glutaryl-CoA => Crotonoyl-CoA. Glutaryl-CoA + FAD <=> FADH2 + Crotonoyl-CoA + CO2 (R02487, EC 1.3.8.6). Catalysed by glutaryl-CoA dehydrogenase: Halar_3256.
Primary alcohol <=> Aldehyde. Primary alcohol + NAD+ <=> Aldehyde + NADH + H+ (R00623, EC 1.1.1.1). Catalysed by alcohol dehydrogenase: Halar_3114.
Aldehyde <=> Fatty acid. Aldehyde + NAD+ + H2O <=> Fatty acid + NADH + H+ (R00631, EC 1.2.1.3). Catalysed by aldehyde dehydrogenase (NAD+): Halar_1036, Halar_2158.

## Modules complete in this genome
beta-Oxidation, acyl-CoA synthesis (M00086)
